Organism: Gossypium hirsutum
Source: MapMan bin assignment (PLAZA 5.0)

Genes assigned to this bin (3):
- Gohir.D05G195400
- Gohir.A05G192200
- Gohir.D12G058400

MapMan bin: Protein biosynthesis > organelle machinery > plastidial ribosome > large ribosomal subunit proteome > component psRPL31
Identifier: 17.7.2.1.26
Parent bin: Protein biosynthesis > organelle machinery > plastidial ribosome > large ribosomal subunit proteome
